EMBL GEMs Dehalobacter restrictus DSM 9455 PER K23 DSM 9455: Arginine and proline metabolism
Organism: Dehalobacter restrictus DSM 9455 PER K23 DSM 9455
26 reactions and 20 genes.
The model file names no subsystems; reactions are grouped by the subsystem or pathway that their identifiers have in BiGG, VMH, KEGG or MetaCyc, so a group may be only a fragment of its pathway.

reaction | equation | compartment | EC | gene rule | PMID
Acetylornithine transaminase | N2-Acetyl-L-ornithine + 2-Oxoglutarate <-> N-Acetyl-L-glutamate 5-semialdehyde + L-Glutamate | cytosol | 2.6.1.11 | WP_083851310.1 | -
N-acetyl-g-glutamyl-phosphate reductase | N-Acetyl-L-glutamate 5-semialdehyde + NADP+ + Phosphate <-> N-Acetyl-L-glutamyl 5-phosphate + H+ + NADPH | cytosol | 1.2.1.38 | WP_019225228.1 | -
N-acetylornithine deacetylase | N-Acetyl-L-glutamate 5-semialdehyde + H2O -> Acetate + L-Glutamate 5-semialdehyde | cytosol | - | - | -
L-glutamate 5-semialdehyde dehydratase (spontaneous) | L-Glutamate 5-semialdehyde -> 1-Pyrroline-5-carboxylate + H+ + H2O | cytosol | - | none (spontaneous) | -
Pyrroline-5-carboxylate reductase | 1-Pyrroline-5-carboxylate + 2 H+ + NADPH -> NADP+ + L-Proline | cytosol | 1.5.1.2 | WP_019225923.1 | -
Pyrroline-5-carboxylate reductase(nadh) | 1-Pyrroline-5-carboxylate + 2 H+ + NADH -> NAD+ + L-Proline | cytosol | 1.5.99.8 | WP_019225923.1 | -
N-acetylglutamate synthase | Acetyl-CoA + L-Glutamate -> N-Acetyl-L-glutamate + CoA + H+ | cytosol | 2.3.1.1 | WP_019225229.1 or WP_019226681.1 | -
Acetylglutamate kinase | N-Acetyl-L-glutamate + ATP -> N-Acetyl-L-glutamyl 5-phosphate + ADP | cytosol | 2.7.2.8 | WP_019225230.1 | -
Glutamate 5-kinase | ATP + L-Glutamate -> ADP + L-Glutamate 5-phosphate | cytosol | 2.7.2.11 | WP_019225924.1 | -
Glutamate-5-semialdehyde dehydrogenase | L-Glutamate 5-phosphate + H+ + NADPH -> L-Glutamate 5-semialdehyde + NADP+ + Phosphate | cytosol | 1.2.1.41 | WP_019225925.1 | -
Adenosylmethionine decarboxylase | S-Adenosyl-L-methionine + H+ -> S-Adenosylmethioninamine + CO2 | cytosol | 4.1.1.50 | - | -
Spermidine synthase | S-Adenosylmethioninamine + Putrescine -> 5-Methylthioadenosine + H+ + Spermidine | cytosol | 2.5.1.16 | WP_019226624.1 | -
5  methylthioadenosine phosphorylase | 5-Methylthioadenosine + Phosphate -> Adenine + 5-Methylthio-5-deoxy-D-ribose 1-phosphate | cytosol | 2.4.2.28 | WP_019225650.1 | -
5-methylthioribose-1-phosphate isomerase | 5-Methylthio-5-deoxy-D-ribose 1-phosphate <-> 5-Methylthio-5-deoxy-D-ribulose 1-phosphate | cytosol | 5.3.1.23 | WP_019225649.1 | -
5-Methylthio-5-deoxy-D-ribulose 1-phosphate dehydratase | 5-Methylthio-5-deoxy-D-ribulose 1-phosphate -> H2O + 2,3-diketo-5-methylthio-1-phosphopentane | cytosol | 4.2.1.109 | - | -
2,3-diketo-5-methylthio-1-phosphopentane degradation reaction | H2O + O2 + 2,3-diketo-5-methylthio-1-phosphopentane -> Formate + 2 H+ + Phosphate + 2-keto-4-methylthiobutyrate | cytosol | - | - | -
Carbamoyl-phosphate synthase (glutamine-hydrolysing) | 2 ATP + L-Glutamine + H2O + Bicarbonate -> 2 ADP + Carbamoyl phosphate + L-Glutamate + 2 H+ + Phosphate | cytosol | 6.3.5.5 | WP_025205318.1 or (WP_025205318.1 and WP_025205319.1) or (WP_025205318.1 and WP_025205336.1) | -
Ornithine carbamoyltransferase | Carbamoyl phosphate + Ornithine <-> L-Citrulline + H+ + Phosphate | cytosol | 2.1.3.3 | WP_019226818.1 | -
Argininosuccinate synthase | L-Aspartate + ATP + L-Citrulline -> AMP + N(omega)-(L-Arginino)succinate + H+ + Diphosphate | cytosol | 6.3.4.5 | WP_019226817.1 | -
Argininosuccinate lyase | N(omega)-(L-Arginino)succinate <-> L-Arginine + Fumarate | cytosol | 4.3.2.1 | WP_019226816.1 | -
Arginine decarboxylase | L-Arginine + H+ -> Agmatine + CO2 | cytosol | 4.1.1.19 | WP_019226625.1 | -
Ornithine Decarboxylase | H+ + Ornithine -> CO2 + Putrescine | cytosol | 4.1.1.17 | WP_019226625.1 | -
Putrescine Transaminase | 2-Oxoglutarate + Putrescine -> 4-Aminobutanal + L-Glutamate | cytosol | 2.6.1.82 | - | -
Aminobutyraldehyde dehydrogenase | 4-Aminobutanal + H2O + NAD+ -> 4-Aminobutanoate + 2 H+ + NADH | cytosol | 1.2.1.3 | WP_025205257.1 | -
4-aminobutyrate transaminase | 4-Aminobutanoate + 2-Oxoglutarate -> L-Glutamate + Succinic semialdehyde | cytosol | 2.6.1.19 | WP_019225035.1 | -
Ornithine transaminase | 2-Oxoglutarate + Ornithine -> L-Glutamate + L-Glutamate 5-semialdehyde | cytosol | 2.6.1.13 | WP_083851310.1 | -

Genes: WP_019225035.1, WP_025205257.1, WP_019225230.1, WP_019225229.1, WP_019226681.1, WP_083851310.1, WP_019225228.1, WP_019226625.1, WP_019226816.1, WP_019226817.1, WP_025205318.1, WP_025205319.1, WP_025205336.1, WP_019225925.1, WP_019225924.1, WP_019225650.1, WP_019225649.1, WP_019226818.1, WP_019225923.1, WP_019226624.1